5-phospho-alpha-D-ribose 1-diphosphate biosynthesis in Acinetobacter baumannii AB0057

Class: Metabolic intermediate biosynthesis. Proteins placed by automatic annotation (unreviewed entries).

Sub-pathway: 5-phospho-alpha-D-ribose 1-diphosphate from D-ribose 5-phosphate (route I)
Step 1 of 1: ribose-phosphate diphosphokinase (EC 2.7.6.1). Genes: prs (AB57_0882, A0A7U3Y5N3)
  D-ribose 5-phosphate + ATP = 5-phospho-alpha-D-ribose 1-diphosphate + AMP + H(+) [RHEA:15609]
